Gut microbiome atlas model msp_1600: Pantothenate and CoA biosynthesis
Organism: unclassified Porphyromonas (metagenomic species pangenome msp_1600)
11 reactions.
The model file names no subsystems; reactions are grouped by the subsystem or pathway that their identifiers have in BiGG, VMH, KEGG or MetaCyc, so a group may be only a fragment of its pathway.

1. 2-Acetolactate pyruvate-lyase (carboxylating), EC 2.2.1.6, 4.1.3.18
   2 Pyruvate + H+ → CO2 + ALCTT  (cytosol)

2. 5,10-Methylenetetrahydrofolate:3-methyl-2-oxobutanoate, EC 2.1.2.11
   H2O + 3-Methyl-2-oxobutanoate + 5-10-Methylenetetrahydrofolate ⇌ Tetrahydrofolate + 2-Dehydropantoate  (cytosol)

3. (R)-Pantoate:NADP+ 2-oxidoreductase, EC 1.1.1.169
   NADPH + H+ + 2-Dehydropantoate → NADP + Pantoate  (cytosol)

4. ATP:pantothenate 4'-phosphotransferase, EC 2.7.1.33, 2.7.1.34
   ATP + Pantetheine → ADP + Phosphopantetheine  (cytosol)

5. ATP:pantetheine-4'-phosphate adenylyltransferase, EC 2.7.7.3
   ATP + Phosphopantetheine ⇌ PPi + Dephospho-CoA  (cytosol)

6. ATP:dephospho-CoA 3'-phosphotransferase, EC 2.7.1.24
   ATP + Dephospho-CoA → ADP + CoA  (cytosol)

7. ATP:pantothenate 4'-phosphotransferase, EC 2.7.1.33
   ATP + N-Pantothenoylcysteine ⇌ ADP + (R)-4'-Phosphopantothenoyl-L-cysteine  (cytosol)

8. N-[(R)-4'-Phosphopantothenoyl]-L-cysteine carboxy-lyase, EC 4.1.1.36
   H+ + (R)-4'-Phosphopantothenoyl-L-cysteine → CO2 + Phosphopantetheine  (cytosol)

9. CoA:apo-[acyl-carrier-protein] pantetheinephosphotransferase, EC 2.7.8.7
   CoA + apo-ACP → Adenosine 3-5-bisphosphate + ACP  (cytosol)

10. ATP:pantothenate 4'-phosphotransferase, EC 2.7.1.33
   ATP + PAN → ADP + 4-phosphopantothenate  (cytosol)

11. phosphopantothenate-cysteine ligase, EC 6.3.2.5
   CTP + L-Cysteine + 4-phosphopantothenate → PPi + CMP + (R)-4'-Phosphopantothenoyl-L-cysteine  (cytosol)